folate polyglutamylation II

Organism: Sorghum bicolor
Source: SorghumCyc 1.0.1 (computationally predicted pathway/genome database)

Steps:
1. a folylpolyglutamate(n+1) => L-glutamate + a folylpolyglutamate(n) (EC 3.4.19.9; RXN-3741)
   enzyme: gamma-glutamyl hydrolase, encoded by Sb09g025690.1 (SB09G025690.1), Sb09g025680.1 (SB09G025680.1), Sb09g025670.1 (SB09G025670.1)
   follows step 2
2. a folylpolyglutamate(n) + L-glutamate + ATP => a folylpolyglutamate(n+1) + phosphate + ADP (EC 6.3.2.17; RXN-3742)
   enzyme: folylpolyglutamate synthase, mitochondrial precursor, putative, expressed, encoded by Sb01g049840.1 (SB01G049840.1), Sb01g017810.1 (SB01G017810.1)
   enzyme: GLA1, putative, expressed, encoded by Sb08g017730.1 (SB08G017730.1)

Genes (6): Sb09g025690.1, Sb09g025680.1, Sb09g025670.1, Sb01g049840.1, Sb01g017810.1, Sb08g017730.1

Identifier: PWY-2161B
Pathway class: Folate Biosynthesis
Linked pathways: a folylpolyglutamate(n) -> tetrahydrofolate biosynthesis I; a folylpolyglutamate(n+1) -> folate transformations; N10-formyl-THF -> folate transformations; tetrahydrofolate -> tetrahydrofolate biosynthesis I
Expected taxonomic range: Eukaryota; Bacteria; Archaea
Evidence: computational
